D-ribose degradation in Celerinatantimonas diazotrophica

Class: Carbohydrate metabolism. Proteins placed by automatic annotation (unreviewed entries).

Sub-pathway: D-ribose 5-phosphate from beta-D-ribopyranose
Step 1 of 2: D-ribose pyranase (EC 5.4.99.62). Genes: rbsD (EV690_3617, A0A4R1J7M0)
  beta-D-ribopyranose = beta-D-ribofuranose [RHEA:25432]
Step 2 of 2: ribokinase (EC 2.7.1.15). Genes: rbsK (EV690_3621, A0A4R1J7C4), rbsK (EV690_1477, A0A4V2PR74)
  D-ribose + ATP = D-ribose 5-phosphate + ADP + H(+) [RHEA:13697]
